A KEGG organism pathway
Organism: Leminorella richardii (Prokaryotes > Bacteria > Enterobacteria > Leminorella)
Projected from a reference pathway through KEGG orthologs, so not all of it need apply to this organism.

## Reaction sequence 1
(1) Pyruvate + Thiamin diphosphate => 2-(alpha-Hydroxyethyl)thiamine diphosphate. Pyruvate + Thiamin diphosphate <=> 2-(alpha-Hydroxyethyl)thiamine diphosphate + CO2 (R00014, EC 1.2.4.1). Catalysed by pyruvate dehydrogenase E1 component: aceE (NCTC12151_02588).
(2) 2-(alpha-Hydroxyethyl)thiamine diphosphate + Enzyme N6-(lipoyl)lysine <=> [Dihydrolipoyllysine-residue acetyltransferase] S-acetyldihydrolipoyllysine + Thiamin diphosphate (R03270, EC 1.2.4.1). Catalysed by pyruvate dehydrogenase E1 component: aceE.
(3) [Dihydrolipoyllysine-residue acetyltransferase] S-acetyldihydrolipoyllysine => Acetyl-CoA + Enzyme N6-(dihydrolipoyl)lysine. Acetyl-CoA + Enzyme N6-(dihydrolipoyl)lysine <=> CoA + [Dihydrolipoyllysine-residue acetyltransferase] S-acetyldihydrolipoyllysine (R02569, EC 2.3.1.12). Catalysed by pyruvate dehydrogenase E2 component (dihydrolipoyllysine-residue acetyltransferase): aceF (NCTC12151_02587).
Alternative to steps 1-3: Pyruvate => Acetyl-CoA. Pyruvate + CoA + NAD+ <=> Acetyl-CoA + CO2 + NADH + H+ (R00209, EC 1.2.1.104). Catalysed by pyruvate dehydrogenase E1 component: aceE; dihydrolipoyl dehydrogenase: lpdA (NCTC12151_02586), pdhD (NCTC12151_03373); pyruvate dehydrogenase E2 component (dihydrolipoyllysine-residue acetyltransferase): aceF. Alternatively: 2 Reduced ferredoxin + Acetyl-CoA + CO2 + 2 H+ <=> 2 Oxidized ferredoxin + Pyruvate + CoA (R01196, EC 1.2.7.1). Catalysed by pyruvate-ferredoxin/flavodoxin oxidoreductase: porA (NCTC12151_01729). Alternatively: Pyruvate + CoA + Oxidized flavodoxin <=> Acetyl-CoA + CO2 + Reduced flavodoxin (R10866, EC 1.2.8.1). Catalysed by pyruvate-ferredoxin/flavodoxin oxidoreductase: porA.
(4) Enzyme N6-(dihydrolipoyl)lysine <=> Enzyme N6-(lipoyl)lysine. Enzyme N6-(dihydrolipoyl)lysine + NAD+ <=> Enzyme N6-(lipoyl)lysine + NADH + H+ (R07618, EC 1.8.1.4). Catalysed by dihydrolipoyl dehydrogenase: lpdA, pdhD.

## Reaction sequence 2
(1) Octanoyl-[acp] => [Lipoyl-carrier protein E2]-N6-octanoyl-L-lysine. Octanoyl-[acp] + Lipoyl-carrier protein E2 <=> [Lipoyl-carrier protein E2]-N6-octanoyl-L-lysine + Acyl-carrier protein (R12427, EC 2.3.1.181). Catalysed by lipoyl(octanoyl) transferase: lipB (NCTC12151_02253).
(2) [Lipoyl-carrier protein E2]-N6-octanoyl-L-lysine => Enzyme N6-(dihydrolipoyl)lysine. [Lipoyl-carrier protein E2]-N6-octanoyl-L-lysine + [Fe-S] cluster scaffold protein carrying a [4Fe-4S]2+ cluster + 2 S-Adenosyl-L-methionine + 2 Reduced [2Fe-2S] ferredoxin + 8 H+ <=> Enzyme N6-(dihydrolipoyl)lysine + [Fe-S] cluster scaffold protein + 2 Hydrogen sulfide + 4 Fe2+ + 2 L-Methionine + 2 5'-Deoxyadenosine + 2 Oxidized [2Fe-2S] ferredoxin (R12423, EC 2.8.1.8). Catalysed by lipoyl synthase: lipA (NCTC12151_02254).
(3) From the substrate of step 1: Octanoyl-[acp] => [Glycine cleavage system H]-N6-octanoyl-L-lysine. Octanoyl-[acp] + Glycine cleavage system H <=> [Glycine cleavage system H]-N6-octanoyl-L-lysine + Acyl-carrier protein (R12428, EC 2.3.1.181). Catalysed by lipoyl(octanoyl) transferase: lipB.
(4) [Glycine cleavage system H]-N6-octanoyl-L-lysine => Dihydrolipoylprotein. [Glycine cleavage system H]-N6-octanoyl-L-lysine + [Fe-S] cluster scaffold protein carrying a [4Fe-4S]2+ cluster + 2 S-Adenosyl-L-methionine + 2 Reduced [2Fe-2S] ferredoxin + 8 H+ <=> Dihydrolipoylprotein + [Fe-S] cluster scaffold protein + 2 Hydrogen sulfide + 4 Fe2+ + 2 L-Methionine + 2 5'-Deoxyadenosine + 2 Oxidized [2Fe-2S] ferredoxin (R12424, EC 2.8.1.8). Catalysed by lipoyl synthase: lipA.

## Reaction sequence 3
(1) Glycine + Lipoylprotein <=> [Protein]-S8-aminomethyldihydrolipoyllysine + CO2 (R03425, EC 1.4.4.2). Catalysed by glycine cleavage system P protein (glycine dehydrogenase): gcvP (NCTC12151_00557).
(2) [Protein]-S8-aminomethyldihydrolipoyllysine + Tetrahydrofolate <=> Dihydrolipoylprotein + 5,10-Methylenetetrahydrofolate + Ammonia (R04125, EC 2.1.2.10). Catalysed by glycine cleavage system T protein (aminomethyltransferase): gcvT (NCTC12151_00555).
(3) Dihydrolipoylprotein <=> Lipoylprotein. Dihydrolipoylprotein + NAD+ <=> Lipoylprotein + NADH + H+ (R03815, EC 1.8.1.4). Catalysed by dihydrolipoyl dehydrogenase: lpdA, pdhD.
(4) From the substrate of step 2: Glycine + Tetrahydrofolate => Ammonia + 5,10-Methylenetetrahydrofolate. Glycine + Tetrahydrofolate + NAD+ <=> 5,10-Methylenetetrahydrofolate + Ammonia + CO2 + NADH + H+ (R01221, EC 1.4.1.27). Catalysed by glycine cleavage system P protein (glycine dehydrogenase): gcvP; dihydrolipoyl dehydrogenase: lpdA, pdhD; glycine cleavage system T protein (aminomethyltransferase): gcvT; glycine cleavage system H protein: gcvH (NCTC12151_00556).

## Further reactions
2-Oxoglutarate + Thiamin diphosphate => 3-Carboxy-1-hydroxypropyl-ThPP. 2-Oxoglutarate + Thiamin diphosphate <=> 3-Carboxy-1-hydroxypropyl-ThPP + CO2 (R00621, EC 1.2.4.2). Catalysed by 2-oxoglutarate dehydrogenase E1 component: sucA (NCTC12151_02192).
3-Carboxy-1-hydroxypropyl-ThPP + Enzyme N6-(lipoyl)lysine <=> [Dihydrolipoyllysine-residue succinyltransferase] S-succinyldihydrolipoyllysine + Thiamin diphosphate (R03316, EC 1.2.4.2). Catalysed by 2-oxoglutarate dehydrogenase E1 component: sucA.
[Dihydrolipoyllysine-residue succinyltransferase] S-glutaryldihydrolipoyllysine => Enzyme N6-(dihydrolipoyl)lysine + Glutaryl-CoA. Glutaryl-CoA + Enzyme N6-(dihydrolipoyl)lysine <=> CoA + [Dihydrolipoyllysine-residue succinyltransferase] S-glutaryldihydrolipoyllysine (R02571, EC 2.3.1.61). Catalysed by 2-oxoglutarate dehydrogenase E2 component (dihydrolipoamide succinyltransferase): sucB (NCTC12151_02191).
[Dihydrolipoyllysine-residue succinyltransferase] S-succinyldihydrolipoyllysine => Succinyl-CoA + Enzyme N6-(dihydrolipoyl)lysine. Succinyl-CoA + Enzyme N6-(dihydrolipoyl)lysine <=> CoA + [Dihydrolipoyllysine-residue succinyltransferase] S-succinyldihydrolipoyllysine (R02570, EC 2.3.1.61). Catalysed by 2-oxoglutarate dehydrogenase E2 component (dihydrolipoamide succinyltransferase): sucB.
(R)-Lipoate => Lipoyl-AMP. ATP + (R)-Lipoate <=> Diphosphate + Lipoyl-AMP (R07770, EC 6.3.1.20). Catalysed by lipoate---protein ligase: lplA (NCTC12151_01719).
Octanoic acid => [Lipoyl-carrier protein E2]-N6-octanoyl-L-lysine. ATP + Octanoic acid + Lipoyl-carrier protein E2 <=> [Lipoyl-carrier protein E2]-N6-octanoyl-L-lysine + AMP + Diphosphate (R12429, EC 6.3.1.20). Catalysed by lipoate---protein ligase: lplA.
(R)-Lipoate => Lipoylprotein. ATP + (R)-Lipoate + Glycine cleavage system H <=> Lipoylprotein + AMP + Diphosphate (R12433, EC 6.3.1.20). Catalysed by lipoate---protein ligase: lplA.
Dihydrolipoate => Dihydrolipoyl-AMP. ATP + Dihydrolipoate <=> Dihydrolipoyl-AMP + Diphosphate (R12434). Catalysed by lipoate---protein ligase: lplA.
(R)-Lipoate => Enzyme N6-(lipoyl)lysine. ATP + (R)-Lipoate + Lipoyl-carrier protein E2 <=> Enzyme N6-(lipoyl)lysine + AMP + Diphosphate (R12449, EC 6.3.1.20). Catalysed by lipoate---protein ligase: lplA.

Name of this pathway: Lipoic acid metabolism - Leminorella richardii
KEGG pathway lri00785
Class: Metabolism > Metabolism of cofactors and vitamins

## Modules complete in this genome
Glycine cleavage system (M00621)
Pyruvate oxidation, pyruvate => acetyl-CoA (M00307)
Lipoic acid biosynthesis, plants and bacteria, octanoyl-ACP => dihydrolipoyl-E2/H (M00881)
